One subsystem of AGORA2 Phascolarctobacterium faecium DSM 14760, a genome-scale metabolic model of Phascolarctobacterium faecium DSM 14760, version 2.01: 7 reactions and 12 genes.
Reactions are grouped by the subsystem they have in other AGORA2 strains.

1. D-alanine transaminase, EC 2.6.1.21
   2-Oxoglutarate + D-alanine ⇌ D-Glutamate + Pyruvate  (cytoplasm)
   Genes: C8D73_RS06260

2. glutamate racemase, EC 5.1.1.3
   D-Glutamate ⇌ L-glutamate  (cytoplasm)
   Genes: C8D73_RS08640

3. Glutamine Synthetase, EC 6.3.1.2
   ATP + L-glutamate + Ammonium → ADP + L-glutamine + H+ + phosphate  (cytoplasm)
   Genes: C8D73_RS02695 or C8D73_RS05220

4. glutaminase, EC 1.4.1.13, 1.4.7.1, 3.5.1.2, 3.5.1.38, 4.3.3.6, 6.3.4.2, 6.3.5.2, 6.3.5.4, 6.3.5.5
   L-glutamine + H2O → L-glutamate + Ammonium  (cytoplasm)
   Genes: C8D73_RS06655

5. glutamate dehydrogenase (NAD), EC 1.4.1.4
   L-glutamate + H2O + NAD+ → 2-Oxoglutarate + H+ + NADH + Ammonium  (cytoplasm)
   Genes: C8D73_RS03355

6. glutamate dehydrogenase (NADP), EC 1.4.1.4
   L-glutamate + H2O + NADP+ ⇌ 2-Oxoglutarate + H+ + NADPH + Ammonium  (cytoplasm)
   Genes: C8D73_RS03355

7. L-Glutamate:NADP+ oxidoreductase (transaminating), EC 1.4.1.13
   2 L-glutamate + NADP+ ⇌ 2-Oxoglutarate + L-glutamine + H+ + NADPH  (cytoplasm)
   Genes: (C8D73_RS04025 or C8D73_RS00435 or C8D73_RS10965 or C8D73_RS09010) and (C8D73_RS10960 or C8D73_RS06225)

Genes: C8D73_RS06260, C8D73_RS02695, C8D73_RS05220, C8D73_RS03355, C8D73_RS06655, C8D73_RS04025, C8D73_RS00435, C8D73_RS10965, C8D73_RS09010, C8D73_RS10960, C8D73_RS06225, C8D73_RS08640

Subsystem: Glutamate metabolism